One subsystem of EMBL GEMs Vagococcus lutrae LBD1, a genome-scale metabolic model of Vagococcus lutrae LBD1: 3 reactions and 6 genes.
The model file names no subsystems; reactions are grouped by the subsystem or pathway that their identifiers have in BiGG, VMH, KEGG or MetaCyc, so a group may be only a fragment of its pathway.

reaction | equation | compartment | EC | gene rule | PMID
Butyrate kinase | ATP + Butyrate (n-C4:0) → ADP + Butanoyl phosphate | cytosol | 2.7.2.7 | WP_023605416.1 or WP_023605577.1 | -
Phosphate butyryltransferase | Butanoyl-CoA + Phosphate ⇌ CoA + Butanoyl phosphate | cytosol | 2.3.1.19 | WP_023605417.1 or WP_023605578.1 or WP_023605833.1 | -
HCO3 equilibration reaction | CO2 + H2O ⇌ H+ + Bicarbonate | cytosol | 4.2.1.1 | WP_023606241.1 (can also be spontaneous) | -

Subsystem: Butanoate metabolism